Butanoate metabolism - Anaerococcus prevotii
KEGG pathway apr00650
Organism: Anaerococcus prevotii (Prokaryotes > Bacteria > other Bacillota > Anaerococcus)
Genes are placed on KEGG's reference pathway by orthology. The organism may not use every step.
Class: Metabolism > Carbohydrate metabolism

## Reactions
Acetyl-CoA <=> Acetoacetyl-CoA. 2 Acetyl-CoA <=> CoA + Acetoacetyl-CoA (R00238, EC 2.3.1.9). Catalysed by acetyl-CoA C-acetyltransferase: Apre_1351.
Pyruvate => Acetyl-CoA. 2 Reduced ferredoxin + Acetyl-CoA + CO2 + 2 H+ <=> 2 Oxidized ferredoxin + Pyruvate + CoA (R01196, EC 1.2.7.1). Catalysed by pyruvate-ferredoxin/flavodoxin oxidoreductase: Apre_1042, Apre_1063.
Butanoyl-CoA => Crotonoyl-CoA. Butanoyl-CoA + FAD <=> FADH2 + Crotonoyl-CoA (R01175, EC 1.3.8.1). Catalysed by butyryl-CoA dehydrogenase: Apre_1356.
Crotonoyl-CoA <=> (S)-3-Hydroxybutanoyl-CoA. (S)-3-Hydroxybutanoyl-CoA <=> Crotonoyl-CoA + H2O (R03026, EC 4.2.1.150). Catalysed by short-chain-enoyl-CoA hydratase: Apre_1353.
(S)-3-Hydroxybutanoyl-CoA <=> Acetoacetyl-CoA. (S)-3-Hydroxybutanoyl-CoA + NAD+ <=> Acetoacetyl-CoA + NADH + H+ (R01975, EC 1.1.1.35). Catalysed by 3-hydroxyacyl-CoA dehydrogenase: Apre_1169, Apre_1176.
(S)-3-Hydroxybutanoyl-CoA <=> Acetoacetyl-CoA. (S)-3-Hydroxybutanoyl-CoA + NADP+ <=> Acetoacetyl-CoA + NADPH + H+ (R01976, EC 1.1.1.157). Catalysed by 3-hydroxybutyryl-CoA dehydrogenase: Apre_1169, Apre_1176, Apre_1352.
(R)-3-Hydroxybutanoyl-CoA <=> Crotonoyl-CoA. (R)-3-Hydroxybutanoyl-CoA <=> Crotonoyl-CoA + H2O (R03027, EC 4.2.1.55). Catalysed by 3-hydroxybutyryl-CoA dehydratase: Apre_0115.
(R)-3-Hydroxybutanoyl-CoA <=> Poly-beta-hydroxybutyrate. n (R)-3-Hydroxybutanoyl-CoA <=> Poly-beta-hydroxybutyrate + n CoA (R04254, EC 2.3.1.304). Catalysed by poly[(R)-3-hydroxyalkanoate] polymerase subunit PhaC: Apre_0114; poly[(R)-3-hydroxyalkanoate] polymerase subunit PhaE: Apre_0113.

## Compounds on the reference map, across all species
Pyruvate; Acetyl-CoA; L-Glutamate; 2-Oxoglutarate; Succinate; Succinyl-CoA; Fumarate; Methanol; Butanoyl-CoA; Acetoacetate; Acetone; Succinate semialdehyde; Butanoic acid; Acetoacetyl-CoA; 4-Aminobutanoate; (S)-3-Hydroxy-3-methylglutaryl-CoA; (R)-Malate; Diacetyl; (R)-Acetoin; Crotonoyl-CoA; 4-Hydroxybutanoic acid; (R)-3-Hydroxybutanoate; (S)-3-Hydroxybutanoyl-CoA; Maleic acid; Butanal; (S)-Acetoin; Propan-2-ol; Vinylacetyl-CoA; Glutaconyl-1-CoA; Butanoylphosphate; 2-Hydroxyglutarate; (R,R)-Butane-2,3-diol; (S,S)-Butane-2,3-diol; 2-Hydroxyglutaryl-CoA; (R)-3-Hydroxybutanoyl-CoA; (R)-3-((R)-3-Hydroxybutanoyloxy)butanoate; (S)-2-Acetolactate; 1-Butanol; Poly-beta-hydroxybutyrate; 3-Butynoate; 3-Butyn-1-al; 3-Butyn-1-ol; 4-Hydroxybutyryl-CoA; Methyl acetate; meso-2,3-Butanediol; Propane; Butane

## Related pathways
Glycolysis / Gluconeogenesis; Citrate cycle (TCA cycle); Alanine, aspartate and glutamate metabolism; Arginine and proline metabolism; Pyruvate metabolism; Vitamin B6 metabolism
